development > unspecified;signalling > light;protein > degradation
Chlamydomonas reinhardtii, MapMan bin assignment (MapMan 3, JGI v5.5)

Parent bin: development > unspecified;signalling > light;protein
Child terms with annotated genes: development > unspecified;signalling > light;protein > degradation > ubiquitin (1)

development > unspecified;signalling > light;protein > degradation > ubiquitin (1):
- CHLRE_01g053850v5 (uncharacterized protein)
